Pathway: Vancomycin resistance - Burkholderia sola
KEGG pathway bsoa01502
Organism: Burkholderia sola (Prokaryotes > Bacteria > Betaproteobacteria > Burkholderia)
Derived from the reference map by orthology, which does not show that the pathway is active here.
Only part of this genome's gene assignments is listed here.
Class: Human Diseases > Drug resistance: antimicrobial

Vancomycin (VCM) is a glycopeptide antibiotic agent that inhibits the synthesis of peptidolgycan in the production of bacterial cell walls. It is active in most Gram-positive bacteria and acts by binding to the D-Ala-D-Ala C-terminus of pentapeptide, thus blocking the addition of subunits to the peptidoglycan backbone. The resistance to VCM was first described among enterococci in the late 1980s in Europe. Subsequently, vancomycin-resistant enteococci (VRE) have been observed in many countries. The genes encoding resistance are carried on plasmids that can tranfer themselves from cell to cell and on tranponsons that can jump from plamids to the chromosome. Up to now, at least six resistance operon types are characterized, namely VanA, VanB, VanC, VanD, VanE and VanG. The VanA and VanB operons are detected on plasmids or in the chromosome, whereas the rest are found in the chromosome. In addition, Streptomyces, which is non-pathogenic, non-glycopeptide-producing actinomycete, also shows high-level resistance to VCM. In Streptomyces, novel genes (vanK and vanJ) are characterized with no counterparts found in the resistance clusters of pathogenic bacteria. The expression of vancomycin resistance pathway is induced by the VanS-VanR two component system, and D-Ala-D-Lac or D-Ala-D-Ser dipsipeptides are formed in place of D-Ala-D-Ala dipeptide. Thus, VCM cannot bind to pentadepsipeptide[D-Lac] or pentadepsipeptide[D-Ser]. The D-Ala-D-Lac variation shows high levels of resistance to VCM, especially in VanA type, wheras the D-Ala-D-Ser variation shows low levels of resistance. The modified pepidoglycan can interact with cross-linking enzymes (PBPs), thus cell wall is successfully formed.

Genes:
- ddpX (ACVQKU_24795): zinc D-Ala-D-Ala dipeptidase [K08641; EC 3.4.13.22]
